KBase model GCF_001488575.1: Folate biosynthesis
Organism: Halobacterium hubeiense
11 reactions and 4 genes.
The model file names no subsystems; reactions are grouped by the subsystem or pathway that their identifiers have in BiGG, VMH, KEGG or MetaCyc, so a group may be only a fragment of its pathway.

- L-Glutamine + Chorismate ⇌ L-Glutamate + ADC in the cytosol. chorismate:L-glutamine aminotransferase (EC 2.6.1.85), encoded by trpG. KEGG R01716.
- ATP + L-Glutamate + Dihydropteroate → ADP + Phosphate + H+ + Dihydrofolate in the cytosol. 7,8-dihydropteroate:L-glutamate ligase (ADP-forming) (EC 6.3.2.12, 6.3.2.17), no gene assigned. KEGG R02237.
- ADC → Pyruvate + H+ + ABEE in the cytosol. 4-amino-4-deoxychorismate pyruvate-lyase (EC 4.1.3.38), encoded by HHUB_RS02925. KEGG R05553.
- ABEE + 2-Amino-4-hydroxy-6-hydroxymethyl-7-8-dihydropteridinediphosphate → PPi + H+ + Dihydropteroate in the cytosol. 2-amino-4-hydroxy-6-hydroxymethyl-7,8-dihydropteridine-diphosphate:4-aminobenzoate 2-amino-4-hydroxydihydropteridine-6-methenyltransferase (EC 2.5.1.15), encoded by folP. KEGG R03067.
- ABEE + 6-hydroxymethyl dihydropterin ⇌ H2O + Dihydropteroate in the cytosol. 2-amino-4-hydroxy-6-hydroxymethyl-7,8-dihydropteridine:4-aminobenzoate 2-amino-4-hydroxydihydropteridine-6-methenyltransferase (EC 2.5.1.15), encoded by folP. KEGG R03066.
- H2O + GTP → Formamidopyrimidine nucleoside triphosphate in the cytosol. GTP 8,9-hydrolase (EC 3.5.4.16), encoded by mptA. KEGG R00428.
- H2O + Formamidopyrimidine nucleoside triphosphate ⇌ Formate + H+ + 2,5-Diaminopyrimidine nucleoside triphosphate in the cytosol. formamidopyrimidine nucleoside triphosphate amidohydrolase (EC 3.5.4.16), encoded by mptA. KEGG R05046.
- 2,5-Diaminopyrimidine nucleoside triphosphate ⇌ 2,5-Diamino-6-(5'-triphosphoryl-3',4'-trihydroxy-2'-oxopentyl)- amino-4-oxopyrimidine in the cytosol. 2,5-Diaminopyrimidine nucleoside triphosphate mutase (EC 3.5.4.16), encoded by mptA. KEGG R05048.
- 2,5-Diamino-6-(5'-triphosphoryl-3',4'-trihydroxy-2'-oxopentyl)- amino-4-oxopyrimidine → H2O + 7,8-Dihydroneopterin 3'-triphosphate in the cytosol. 2-Amino-4-hydroxy-6-(erythro-1,2,3-trihydroxypropyl) dihydropteridine triphosphate hydrolase (EC 3.5.4.16), encoded by mptA. KEGG R04639.
- 3 H2O + 7,8-Dihydroneopterin 3'-triphosphate → 3 Phosphate + 3 H+ + Dihydroneopterin in the cytosol. 2-Amino-4-hydroxy-6-(erythro-1,2,3-trihydroxypropyl) dihydropteridine triphosphate phosphohydrolase (alkaline optimum) (EC 3.1.3.1), no gene assigned. KEGG R04620.
- Dihydroneopterin → Glycolaldehyde + 6-hydroxymethyl dihydropterin in the cytosol. 2-amino-4-hydroxy-6-(D-erythro-1,2,3-trihydroxypropyl)-7,8-dihydropteridine glycolaldehyde-lyase (EC 4.1.2.25), no gene assigned. KEGG R03504.

Genes: folP, mptA, HHUB_RS02925, trpG